# Cobalamin transport and metabolism - Ignavibacterium album
KEGG pathway ial04980
Organism: Ignavibacterium album (Prokaryotes > Bacteria > Ignavibacteriota > Ignavibacterium)
Derived from the reference map by orthology, which does not show that the pathway is active here.
Class: Organismal Systems > Digestive system

Interactions and regulation (reference wiring, genes placed by orthology):
Key: -> activation, -| inhibition, => induced expression, =| repressed expression, --- binding, -+- dissociation, ..> indirect effect, -/- lost interaction, ... state change.
IALB_0793 [MMAB] -> Cob(II)alamin (binding/association)
Cobamide coenzyme -> IALB_2440 [MUT]/IALB_2442 [MUT]
Cobamide coenzyme --- IALB_2003 [MMAA]/IALB_2444 [MMAA]
IALB_2003 [MMAA]/IALB_2444 [MMAA] --- IALB_2440 [MUT]/IALB_2442 [MUT]

Genes:
IALB_0793: Cob(I)alamin adenosyltransferase [K00798; EC 2.5.1.17]
IALB_2003: Putative ArgK-like periplasmic protein kinase [K07588; EC 3.6.5.-]
IALB_2444: Putative periplasmic ArgK-like protein kinase [K07588; EC 3.6.5.-]
IALB_2440: Methylmalonyl-CoA mutase [K01847; EC 5.4.99.2]
IALB_2442: Methylmalonyl-CoA mutase [K01847; EC 5.4.99.2]
metH (IALB_1818): Methionine synthase I methyltransferase subunit [K00548; EC 2.1.1.13]
metH (IALB_3192): 5-methyltetrahydrofolate--homocysteine methyltransferase [K00548; EC 2.1.1.13]
